Pathway: Taurine and hypotaurine metabolism - Caldicellulosiruptor hydrothermalis
KEGG pathway chd00430
Organism: Caldicellulosiruptor hydrothermalis (Prokaryotes > Bacteria > other Bacillota > Caldicellulosiruptor)
The steps and any description are KEGG's general ones. This genome's genes are matched to them by orthology.
Class: Metabolism > Metabolism of other amino acids

## Phosphate acetyltransferase-acetate kinase pathway, acetyl-CoA => acetate (module M00579, complete in this genome)
1) Acetyl-CoA <=> Acetyl phosphate. Acetyl-CoA + Orthophosphate <=> CoA + Acetyl phosphate (R00230, EC 2.3.1.8). Catalysed by phosphate acetyltransferase: Calhy_1242.
2) Acetyl phosphate <=> Acetate. ATP + Acetate <=> ADP + Acetyl phosphate (R00315, EC 2.7.2.1). Catalysed by acetate kinase: Calhy_1243.

## Modules complete in this genome
- Phosphate acetyltransferase-acetate kinase pathway, acetyl-CoA => acetate (M00579)
